Organism: Kitasatospora setae KM-6054. Proteins placed by automatic annotation (unreviewed entries).

Member: valine dehydrogenase (NAD(+)) (EC 1.4.1.23). Genes: vdh (KSE_41600, E4MZL2)
  L-valine + NAD(+) + H2O = 3-methyl-2-oxobutanoate + NH4(+) + NADH + H(+) [RHEA:30763]

Pathway: L-valine degradation (amino-acid degradation) in Kitasatospora setae KM-6054.
